Path2Models BMID000000142524: Methane metabolism
Organism: Erwinia pyrifoliae (strain DSM 12163 / CIP 106111 / Ep16/96)
24 reactions and 29 genes.
The model assigns no subsystems; reactions are grouped by the KEGG pathway of their KEGG reaction, so a group may be only a fragment of its pathway. Arrows are two-way because the pipeline did not curate directions.

1. D-fructose-1,6-bisphosphate D-glyceraldehyde-3-phosphate-lyase (glycerone-phosphate-forming) (MNXR2184_i), EC 4.1.2.13
   D-fructofuranose 1,6-bisphosphate(4-) <-> D-glyceraldehyde 3-phosphate + glycerone phosphate  (intracellular)
   Genes: EPYR_03204

2. ATP:D-fructose-6-phosphate 1-phosphotransferase (MNXR39694_i), EC 2.7.1.11
   H(+) + D-fructofuranose 1,6-bisphosphate(4-) + ADP <-> ATP + beta-D-fructofuranose 6-phosphate(2-)  (intracellular)
   Genes: EPYR_00112 or EPYR_00136 or EPYR_00551

3. D-Fructose-1,6-bisphosphate 1-phosphohydrolase (MNXR39683_i), EC 3.1.3.11
   H2O + D-fructofuranose 1,6-bisphosphate(4-) <-> beta-D-fructofuranose 6-phosphate(2-) + phosphate  (intracellular)
   Genes: EPYR_00136 or EPYR_00551 or EPYR_00112

4. (S)-malate:NAD+ oxidoreductase (MNXR3464_i), EC 1.1.1.299, 1.1.1.37, 1.1.1.38
   H(+) + NADH(2-) + oxaloacetate <-> NAD(+) + (S)-malate  (intracellular)
   Genes: EPYR_00318

5. 3-Phospho-D-glycerate:NAD+ 2-oxidoreductase (MNXR4184_i), EC 1.1.1.95
   H(+) + NADH(2-) + 3-phospho-hydroxypyruvate <-> 3-phospho-D-glycerate + NAD(+)  (intracellular)
   Genes: EPYR_03190

6. 2-Phospho-D-glycerate 2,3-phosphomutase (MNXR4195_i), EC 5.4.2.1, 5.4.2.4
   3-phospho-D-glycerate <-> 2-phospho-D-glycerate  (intracellular)
   Genes: EPYR_00718 or EPYR_02617

7. 2-phospho-D-glycerate hydro-lyase (phosphoenolpyruvate-forming) (MNXR1898_i), EC 4.2.1.11
   H2O + phosphoenolpyruvate <-> 2-phospho-D-glycerate  (intracellular)
   Genes: EPYR_03073

8. D-Glycerate:NAD+ 2-oxidoreductase (MNXR2769_i), EC 1.1.1.26, 1.1.1.29, 1.1.1.79, 1.1.1.81
   H(+) + NADH(2-) + 3-hydroxypyruvate <-> D-glycerate + NAD(+)  (intracellular)
   Genes: EPYR_01573

9. S-(hydroxymethyl)glutathione dehydrogenase (MNXR2062_i), EC 1.-.-.-, 1.1.1.284
   H(+) + NADH(2-) + S-formylglutathionate(1-) <-> S-(hydroxymethyl)glutathione(1-) + NAD(+)  (intracellular)
   Genes: EPYR_01434

10. methanol:NAD+ oxidoreductase (MNXR640_i), EC 1.1.1.244
   H(+) + NADH(2-) + formaldehyde <-> methanol + NAD(+)  (intracellular)
   Genes: EPYR_01592 or EPYR_01957

11. Methanol:oxygen oxidereductase (MNXR10335_i), EC 1.1.3.13
   hydrogen peroxide + formaldehyde <-> methanol + dioxygen  (intracellular)
   Genes: EPYR_01592 or EPYR_01957

12. methanol:ferricytochrome-c oxidoreductase (MNXR14745_i), EC 1.1.2.7
   2 H(+) + 2 ferrocytochrome c + formaldehyde <-> methanol + 2 ferricytochrome c  (intracellular)
   Genes: EPYR_01592 or EPYR_01957

13. 3-Phosphoserine:2-oxoglutarate aminotransferase (MNXR32268_i), EC 2.6.1.52
   2-oxoglutarate + O-phospho-L-serine <-> 3-phospho-hydroxypyruvate + L-glutamate  (intracellular)
   Genes: EPYR_02454

14. O-phospho-L-serine phosphohydrolase (MNXR4486_i), EC 3.1.3.2, 3.1.3.26, 3.1.3.3, 3.1.3.8
   H2O + O-phospho-L-serine <-> L-serine + phosphate  (intracellular)
   Genes: EPYR_00701

15. 5,10-Methylenetetrahydrofolate:glycine hydroxymethyltransferase (MNXR2619_i), EC 2.1.2.1
   (6R)-5,10-methylenetetrahydrofolate + H2O + glycine <-> L-serine + (6S)-5,6,7,8-tetrahydrofolate  (intracellular)
   Genes: EPYR_01084 or EPYR_03180

16. 5,10-methylenetetrahydromethanopterin:glycine hydroxymethyltransferase (MNXR18595_i), EC 2.1.2.-, 2.1.2.1
   H2O + glycine + 5,10-methylenetetrahydromethanopterin(3-) <-> L-serine + 5,6,7,8-tetrahydromethanopterin(3-)  (intracellular)
   Genes: EPYR_01084

17. L-Serine:glyoxylate aminotransferase (MNXR5465_i), EC 2.6.1.45
   L-serine + glyoxylate <-> glycine + 3-hydroxypyruvate  (intracellular)
   Genes: EPYR_01084

18. acetyl-CoA:phosphate acetyltransferase (MNXR4502_i), EC 2.3.1.8
   CoA + acetyl phosphate(2-) <-> acetyl-CoA(4-) + phosphate  (intracellular)
   Genes: EPYR_01329

19. Acetate:CoA ligase (AMP-forming) (MNXR453_i), EC 6.2.1.1
   diphosphate(3-) + AMP + acetyl-CoA(4-) <-> CoA + acetate + ATP  (intracellular)
   Genes: EPYR_03521

20. ATP:acetate phosphotransferase (MNXR390_i), EC 2.7.2.1, 2.7.2.15
   acetyl phosphate(2-) + ADP <-> acetate + ATP  (intracellular)
   Genes: EPYR_01331

21. pyruvate:ferredoxin 2-oxidoreductase (CoA-acetylating) (MNXR56605_i), EC 1.2.7.-, 1.2.7.1
   H(+) + CO(2) + reduced ferredoxin + acetyl-CoA(4-) <-> CoA + oxidized ferredoxin + pyruvate  (intracellular)
   Genes: EPYR_00834 or EPYR_00835 or EPYR_00836

22. ATP:pyruvate,water phosphotransferase (MNXR4414_i), EC 2.7.9.2
   H2O + pyruvate + ATP <-> 2 H(+) + AMP + phosphoenolpyruvate + phosphate  (intracellular)
   Genes: EPYR_02064 or EPYR_01693 or EPYR_02052

23. phosphate:oxaloacetate carboxy-lyase (adding phosphate;phosphoenolpyruvate-forming) (MNXR4381_i), EC 4.1.1.31
   H(+) + oxaloacetate + phosphate <-> CO(2) + H2O + phosphoenolpyruvate  (intracellular)
   Genes: EPYR_00164 or EPYR_03686

24. S-Formylglutathione hydrolase (MNXR4826_i), EC 3.1.2.12
   H2O + S-formylglutathionate(1-) <-> H(+) + formate + glutathione  (intracellular)
   Genes: EPYR_01433

Genes: EPYR_03204, EPYR_03073, EPYR_00718, EPYR_02617, EPYR_00112, EPYR_00136, EPYR_00551, EPYR_03521, EPYR_00318, EPYR_03190, EPYR_02454, EPYR_00701, EPYR_01084, EPYR_03180, EPYR_01573, EPYR_01329, EPYR_01331, EPYR_00164, EPYR_03686, EPYR_02064, EPYR_01693, EPYR_02052, EPYR_01433, EPYR_01434, EPYR_01592, EPYR_01957, EPYR_00834, EPYR_00835, EPYR_00836